Organism: Davidia involucrata
Source: MapMan bin assignment (PLAZA 5.0)

Genes assigned to this bin (1):
- Dinv17238

MapMan bin: Carbohydrate metabolism > starch metabolism > degradation > sugar translocation > maltose transporter (MEX)
Identifier: 3.2.3.4.1
Parent bin: Carbohydrate metabolism > starch metabolism > degradation > sugar translocation
